Organism: Bordetella flabilis. Proteins placed by automatic annotation (unreviewed entries).

Member: alpha,alpha-trehalose-phosphate synthase (UDP-forming) (EC 2.4.1.15). Genes: BAU07_17640 (A0A193GGY5)
  D-glucose 6-phosphate + UDP-alpha-D-glucose = alpha,alpha-trehalose 6-phosphate + UDP + H(+) [RHEA:18889]
Member: trehalose-phosphatase (EC 3.1.3.12). Genes: BAU07_17645 (A0A193GF65)
  alpha,alpha-trehalose 6-phosphate + H2O = alpha,alpha-trehalose + phosphate [RHEA:23420]
Other members. Genes: BAU07_11080 (A0A193GM81)

Pathway: trehalose biosynthesis (glycan biosynthesis) in Bordetella flabilis.
